# Fluorobenzoate degradation - Nitrospira japonica
KEGG pathway nja00364
Organism: Nitrospira japonica (Prokaryotes > Bacteria > Nitrospirota > Nitrospira)
Genes are placed on KEGG's reference pathway by orthology. The organism may not use every step.
Class: Metabolism > Xenobiotics biodegradation and metabolism

[Reactions]
- 5-Fluoromuconolactone => 2-Maleylacetate. 5-Fluoromuconolactone + H2O <=> 2-Maleylacetate + Hydrofluoric acid (R08120, EC 3.1.1.45). Catalysed by carboxymethylenebutenolidase: ysgA (NSJP_3301), NSJP_2673.
- 4-Fluoromuconolactone => 2-Maleylacetate. 4-Fluoromuconolactone + H2O <=> 2-Maleylacetate + Hydrofluoric acid (R08121, EC 3.1.1.45). Catalysed by carboxymethylenebutenolidase: ysgA, NSJP_2673.
